LPS lipid A biosynthesis in Solilutibacter tolerans

Class: Bacterial outer membrane biogenesis. Proteins placed by automatic annotation (unreviewed entries).

Member: UDP-N-acetylglucosamine diphosphorylase (EC 2.7.7.23); glucosamine-1-phosphate N-acetyltransferase (EC 2.3.1.157). Genes: glmU (SAMN05421546_2408, A0A1N6Y7M3)
  N-acetyl-alpha-D-glucosamine 1-phosphate + UTP + H(+) = UDP-N-acetyl-alpha-D-glucosamine + diphosphate [RHEA:13509]
  alpha-D-glucosamine 1-phosphate + acetyl-CoA = N-acetyl-alpha-D-glucosamine 1-phosphate + CoA + H(+) [RHEA:13725]
Member: UDP-3-O-(3-hydroxymyristoyl)glucosamine N-acyltransferase (EC 2.3.1.191). Genes: lpxD (SAMN05421546_0473, A0A1N6P3A5)
  a UDP-3-O-[(3R)-3-hydroxyacyl]-alpha-D-glucosamine + a (3R)-hydroxyacyl-[ACP] = a UDP-2-N,3-O-bis[(3R)-3-hydroxyacyl]-alpha-D-glucosamine + holo-[ACP] + H(+) [RHEA:53836]
Member: lipid-A-disaccharide synthase (EC 2.4.1.182). Genes: lpxB (SAMN05421546_0470, A0A1N6P369)
  a lipid X + a UDP-2-N,3-O-bis[(3R)-3-hydroxyacyl]-alpha-D-glucosamine = a lipid A disaccharide + UDP + H(+) [RHEA:67828]
